# RNA polymerase - Roseburia rectibacter
KEGG pathway rrk03020
Organism: Roseburia rectibacter (Prokaryotes > Bacteria > Clostridia > Roseburia)
Projected from a reference pathway through KEGG orthologs, so not all of it need apply to this organism.
Class: Genetic Information Processing > Transcription

## Genes
* H8S51_002605: DNA-directed RNA polymerase subunit beta [K03043; EC 2.7.7.6]
* rpoC (H8S51_002610): DNA-directed RNA polymerase subunit beta' [K03046; EC 2.7.7.6]
* H8S51_002985: DNA-directed RNA polymerase subunit alpha [K03040; EC 2.7.7.6]
* rpoZ (H8S51_010380): DNA-directed RNA polymerase subunit omega [K03060; EC 2.7.7.6]
